Cell cycle organisation > organelle division > plastid division > FtsZ ring placement
Solanum tuberosum, MapMan bin assignment (PLAZA 5.0)

Identifier: 13.6.1.2
Parent bin: Cell cycle organisation > organelle division > plastid division
Child terms with annotated genes: Cell cycle organisation > organelle division > plastid division > FtsZ ring placement > assembly factor (MinD) (1); Cell cycle organisation > organelle division > plastid division > FtsZ ring placement > MinD-interacting factor (MCD1) (1); Cell cycle organisation > organelle division > plastid division > FtsZ ring placement > assembly factor (MinE) (1); Cell cycle organisation > organelle division > plastid division > FtsZ ring placement > assembly regulator (ARC6) (1); Cell cycle organisation > organelle division > plastid division > FtsZ ring placement > assembly regulator (PARC6) (1)

Cell cycle organisation > organelle division > plastid division > FtsZ ring placement > assembly factor (MinD) (1):
PGSC0003DMG400010127

Cell cycle organisation > organelle division > plastid division > FtsZ ring placement > MinD-interacting factor (MCD1) (1):
LOC102586731

Cell cycle organisation > organelle division > plastid division > FtsZ ring placement > assembly factor (MinE) (1):
LOC102579754

Cell cycle organisation > organelle division > plastid division > FtsZ ring placement > assembly regulator (ARC6) (1):
LOC102585006

Cell cycle organisation > organelle division > plastid division > FtsZ ring placement > assembly regulator (PARC6) (1):
- LOC102599508 (plastid division protein CDP1, chloroplastic)
